UMP biosynthesis via salvage pathway in Caballeronia temeraria

Class: Pyrimidine metabolism. Proteins placed by automatic annotation (unreviewed entries).

Sub-pathway: UMP from uracil
Step 1 of 1: uracil phosphoribosyltransferase (EC 2.4.2.9). Genes: upp (AWB76_00374, A0A157Z9L0)
  UMP + diphosphate = 5-phospho-alpha-D-ribose 1-diphosphate + uracil [RHEA:13017]
